Organism: Aequorivita antarctica. Proteins placed by automatic annotation (unreviewed entries).

Sub-pathway: (R)-pantoate from 3-methyl-2-oxobutanoate
Step 1 of 2: 3-methyl-2-oxobutanoate hydroxymethyltransferase (EC 2.1.2.11). Genes: panB (ESU54_02700, A0A5C6Z2C7)
  (6R)-5,10-methylene-5,6,7,8-tetrahydrofolate + 3-methyl-2-oxobutanoate + H2O = 2-dehydropantoate + (6S)-5,6,7,8-tetrahydrofolate [RHEA:11824]

Sub-pathway: beta-alanine from L-aspartate
Step 1 of 1: aspartate 1-decarboxylase (EC 4.1.1.11). Genes: panD (ESU54_05965, A0A5C6Z1Y2)
  L-aspartate + H(+) = beta-alanine + CO2 [RHEA:19497]

Sub-pathway: (R)-pantothenate from (R)-pantoate and beta-alanine
Step 1 of 1: pantoate--beta-alanine ligase (AMP-forming) (EC 6.3.2.1). Genes: panC (ESU54_05970, A0A5C6Z2A2)
  (R)-pantoate + beta-alanine + ATP = (R)-pantothenate + AMP + diphosphate + H(+) [RHEA:10912]

Pathway: (R)-pantothenate biosynthesis (cofactor biosynthesis) in Aequorivita antarctica.
